Vesicle trafficking > multi-pathway trafficking regulation > target membrane fusion > SNARE membrane fusion complexes > Qc-type SNARE components > Bs14-group component
Zea mays, MapMan bin assignment (MapMan store resource 537)

Identifier: 22.5.3.1.4.4
Parent bin: Vesicle trafficking > multi-pathway trafficking regulation > target membrane fusion > SNARE membrane fusion complexes > Qc-type SNARE components

Genes assigned to this bin (2):
- LOC100284212 (uncharacterized LOC100284212)
- LOC100285054 (BET1)
